FMN biosynthesis in Danaus chrysippus

Class: Cofactor biosynthesis. Proteins placed by automatic annotation (unreviewed entries).

Sub-pathway: FMN from riboflavin (ATP route)
Step 1 of 1: riboflavin kinase (EC 2.7.1.26). Genes: DCHRY22_LOCUS8050 (A0A8J2QSD6)
  riboflavin + ATP = FMN + ADP + H(+) [RHEA:14357]
